Pyruvate oxidation in Candidatus Reidiella endopervernicosa

Genome GCF_013343005.1 (Gammaproteobacteria); 8 of 10 orthologous groups present.

- AcoB, Pyruvate/2-oxoglutarate/acetoin dehydrogenase complex, dehydrogenase (E1) component, beta subunit (COG0022; EC 1.2.4.1): HUE57_RS15955 (WP_078483409.1, 325 aa)
  N(6)-[(R)-lipoyl]-L-lysyl-[protein] + pyruvate + H(+) = N(6)-[(R)-S(8)-acetyldihydrolipoyl]-L-lysyl-[protein] + CO2
- AceF, Pyruvate/2-oxoglutarate dehydrogenase complex, dihydrolipoamide acyltransferase (E2) component (COG0508; EC 2.3.1.12): HUE57_RS08140 (WP_078482990.1, 402 aa), HUE57_RS15950 (WP_174673514.1, 1004 aa)
  N(6)-[(R)-dihydrolipoyl]-L-lysyl-[protein] + acetyl-CoA = N(6)-[(R)-S(8)-acetyldihydrolipoyl]-L-lysyl-[protein] + CoA
- PorA, Pyruvate:ferredoxin oxidoreductase or related 2-oxoacid:ferredoxin oxidoreductase, alpha subunit (COG0674; EC 1.2.7.1): HUE57_RS12090 (WP_078484255.1, 1501 aa), HUE57_RS13140 (WP_174673322.1, 1201 aa), HUE57_RS15925 (WP_078483415.1, 1194 aa), HUE57_RS19155 (WP_236860585.1, 100 aa), HUE57_RS19160 (WP_236860586.1, 315 aa)
  2 oxidized [2Fe-2S]-[ferredoxin] + pyruvate + CoA = 2 reduced [2Fe-2S]-[ferredoxin] + acetyl-CoA + CO2 + H(+)
- PorB, Pyruvate:ferredoxin oxidoreductase or related 2-oxoacid:ferredoxin oxidoreductase, beta subunit (COG1013; EC 1.2.7.1): HUE57_RS12090 (WP_078484255.1, 1501 aa), HUE57_RS12105 (WP_174673273.1, 317 aa), HUE57_RS13140 (WP_174673322.1, 1201 aa), HUE57_RS15925 (WP_078483415.1, 1194 aa)
  2 oxidized [2Fe-2S]-[ferredoxin] + pyruvate + CoA = 2 reduced [2Fe-2S]-[ferredoxin] + acetyl-CoA + CO2 + H(+)
- PorG, Pyruvate:ferredoxin oxidoreductase or related 2-oxoacid:ferredoxin oxidoreductase, gamma subunit (COG1014; EC 1.2.7.1): HUE57_RS13140 (WP_174673322.1, 1201 aa), HUE57_RS15925 (WP_078483415.1, 1194 aa), HUE57_RS19165 (WP_236860587.1, 267 aa)
  2 oxidized [2Fe-2S]-[ferredoxin] + pyruvate + CoA = 2 reduced [2Fe-2S]-[ferredoxin] + acetyl-CoA + CO2 + H(+)
- AcoA, TPP-dependent pyruvate or acetoin dehydrogenase subunit alpha (COG1071; EC 1.2.4.1): HUE57_RS15960 (WP_078483408.1, 330 aa)
  N(6)-[(R)-lipoyl]-L-lysyl-[protein] + pyruvate + H(+) = N(6)-[(R)-S(8)-acetyldihydrolipoyl]-L-lysyl-[protein] + CO2
- PorD, Pyruvate:ferredoxin oxidoreductase or related 2-oxoacid:ferredoxin oxidoreductase, delta subunit (COG1144; EC 1.2.7.1): HUE57_RS04710 (WP_078482031.1, 659 aa), HUE57_RS11025 (WP_078483312.1, 665 aa), HUE57_RS12090 (WP_078484255.1, 1501 aa), HUE57_RS12285 (WP_236860590.1, 282 aa), HUE57_RS15930 (WP_078483414.1, 555 aa)
  2 oxidized [2Fe-2S]-[ferredoxin] + pyruvate + CoA = 2 reduced [2Fe-2S]-[ferredoxin] + acetyl-CoA + CO2 + H(+)
- PDC1, TPP-dependent 2-oxoacid decarboxylase, includes indolepyruvate decarboxylase (COG3961; EC 4.1.1.1): HUE57_RS19425 (WP_236860644.1, 68 aa)
  a 2-oxocarboxylate + H(+) = an aldehyde + CO2
Not found in this genome: PflD (COG1882), AceE (COG2609)
